Oxidative phosphorylation in Leptolyngbya iicbica LK

Class: Energy metabolism. Proteins placed by automatic annotation (unreviewed entries).

Member: cytochrome-c oxidase (EC 7.1.1.9). Genes: ctaD (DYY88_20915, A0A4Q7E2W0), ctaD (DYY88_02610, A0A4Q7EGF5)
  4 Fe(II)-[cytochrome c] + O2 + 8 H(+)(in) = 4 Fe(III)-[cytochrome c] + 2 H2O + 4 H(+)(out) [RHEA:11436]
